Organism: Pan troglodytes. Proteins placed by automatic annotation (unreviewed entries).

Member: protein xylosyltransferase (EC 2.4.2.26). Genes: XYLT1 (H2QAN0), XYLT2 (K7BD18)
  L-seryl-[protein] + UDP-alpha-D-xylose = 3-O-(beta-D-xylosyl)-L-seryl-[protein] + UDP + H(+) [RHEA:50192]
Other members. Genes: XYLT2 (A0ACM8R8W0)

Pathway: chondroitin sulfate biosynthesis (glycan metabolism) in Pan troglodytes.
